superoxide radicals degradation

Organism: Zea mays Oh43
Source: MaizeGDB_E2P2_Oh43 E2P2 pathway table (computationally predicted pathway/genome database)

Identifier: DETOX1-PWY
Synonyms: removal of superoxide radicals
Pathway class: Reactive Oxygen Species Degradation
Part of: reactive oxygen species degradation
Evidence in the reference record: experimental

Summary (from the reference record of this pathway):
General background: All organisms living in an aerobic environment are exposed to reactive oxygen species (ROS) that are formed through metabolic processes and various environmental stresses such as drought, air pollutants, UV light and high light intensities, chilling temperatures and external chemicals [PMID 11997379]. ROS such as superoxide- and hydroxyl radicals as well as hydrogen peroxide can cause significant damage to cell organelles accommodating vital metabolic processes such as photosynthesis and respiration. Plants have developed a defense system to face oxidative stress and scavenge oxidative radicals in form of enzymes that can detoxify ROS, such as superoxide dismutase (SOD) and catalase (CAT) (this pathway). Active oxygen species are produced during the beta-oxidation of fatty acids or as a result of photorespiration [PMID 8819328]. Arabidopsis thaliana, a member of the mustard family (oilseed plants) stores energy reserves preliminary as lipids that undergo β-oxidation during germination. As a result of that metabolic process H2O2 is produced which is detoxified by catalase. Superoxide radicals are by-products of any electron chain operating in plant cells which are disposed by superoxide dismutase. As a result ROS can be found in any compartment of the cell and plants have developed small gene families encoding for SOD and CAT that are operating in the various cell compartments [PMID 9765550] [PMID 9214587]. About the pathway: SOD's represent the first line of defense against ROS converting superoxide radicals to hydrogen peroxide and water. SOD's are differentiated with regard to their metal cofactor. There are iron-dependent, manganese-dependent and copper/zinc-dependent SOD's found in plants which differ not only by their metal cofactor but also by their subcellular location. FeSOD's are located in chloroplasts and are regarded as the most ancient SOD group. MnSOD's are found in the mitochondrion and the peroxisome and are structurally very similar to FeSOD's. The last group, the Cu-ZnSOD's operates in chloroplasts, the cytosol and even extracellular space. They are structurally very different from the other two SOD groups because of the different electrical properties of copper in comparison to iron or manganese that caused a major structural change of the protein [PMID 11997379]. To date seven SOD's have been identified Arabidopsis, three of them iron-dependent, three having copper as metal cofactor and one manganese-dependent SOD [PMID 1731963] [PMID 2263641] [PMID 9765550]. It has been demonstrated that a copper-chaperone (AtCCS, At1g12520) is crucial for the activation of all three Cu/Zn-dependent SOD's in Arabdiopsis. The SOD holoenzyme usually constitutes either a homodimer or a homotetramer. However, the exact composition of the SOD's in Arabidopsis is currently not known and remains to be verified (here displayed as polypeptides). Catalase is second in the defense line against active oxygen converting hydrogen peroxide into water and oxygen. Three genes encoding subunits of catalase and at least 6 catalase isoenzymes have been identified in Arabidopsis so far [PMID 12232134] [PMID 9214587] [PMID 8819328] [PMID 8668130]. Besides their implication in detoxifying ROS, catalase is thought to play a role in the signal transduction pathway in plants leading to the development of SAR (systemic aquired resistance) [PMID 7953568]. The functional protein of catalase is a tetramer but the question whether it exists as homo- or heterotetramer of the corresponding subunits remains to be investigated.

Reactions in order:
1. 2 superoxide + 2 H+ => hydrogen peroxide + dioxygen (EC 1.15.1.1; SUPEROX-DISMUT-RXN; location: periplasm (sensu Gram-negative Bacteria), cytosol)
   enzyme: superoxide dismutase, encoded by Zm00039ab009200, Zm00039ab017460, Zm00039ab039410, Zm00039ab275330, Zm00039ab290840, Zm00039ab315420, Zm00039ab336820, Zm00039ab354550, Zm00039ab385190, Zm00039ab386890, Zm00039ab402460, Zm00039ab421130, Zm00039ab421780
2. 2 hydrogen peroxide => 2 H2O + dioxygen (EC 1.11.1.6, 1.11.1.21; CATAL-RXN; location: periplasm (sensu Gram-negative Bacteria), cytosol)
   no enzyme is linked to this step in the database

Genes (13): Zm00039ab009200, Zm00039ab017460, Zm00039ab039410, Zm00039ab275330, Zm00039ab290840, Zm00039ab315420, Zm00039ab336820, Zm00039ab354550, Zm00039ab385190, Zm00039ab386890, Zm00039ab402460, Zm00039ab421130, Zm00039ab421780
